A KEGG organism pathway
Organism: Montipora capricornis (leaf plate montipora) (Eukaryotes > Animals > other Eumetazoa > Cnidarians)
Derived from the reference map by orthology, which does not show that the pathway is active here.
Only part of this genome's gene assignments is listed here.

[Interactions and regulation (reference wiring, genes placed by orthology)]
  138040913 [GNAQ]/138051511 [GNB1]/138022961 [GNB5] activates 138049938 [PLCB].
  Urodilatin activates 138016595 [NPR1] group (138016595 [NPR1], 138019888 [NPR1], 138038989 [NPR1], 138049570 [NPR1], 138049585 [NPR1]).
  138016595 [NPR1] group activates 3',5'-Cyclic GMP.
  138017380 [SSTR2] group (138017380 [SSTR2], 138013540 [SSTR3], 138032868 [SSTR4], 138044530 [SSTR4], 138050790 [SSTR5]) activates 138015043 [GNAI] group (138015043 [GNAI], 138021858 [GNAO], 138051511 [GNB1], 138022961 [GNB5]).
  138015043 [GNAI] group inhibits 138031304 [ADCY3]/138060207 [ADCY6]/138049946 [ADCY9].
  138031304 [ADCY3]/138060207 [ADCY6]/138049946 [ADCY9] activates 3',5'-Cyclic AMP.
  138021615 [GNAS]/138051511 [GNB1]/138022961 [GNB5] activates 138031304 [ADCY3]/138060207 [ADCY6]/138049946 [ADCY9].
  L-Noradrenaline/L-Adrenaline activates 138015820 [ADRA1A] group (138015820 [ADRA1A], 138021872 [ADRA1A], 138028493 [ADRA1A], 138032637 [ADRA1A], 138041424 [ADRA1A], 138049032 [ADRA1A], 138049033 [ADRA1A], 138040999 [ADRA1D]) and 138057802 [ADRB1] group (138057802 [ADRB1], 138019201 [ADRB2], 138027093 [ADRB2], 138027094 [ADRB2], 138027851 [ADRB2], 138032145 [ADRB2], 138032872 [ADRB2], 138036714 [ADRB2], 138038171 [ADRB2], 138044071 [ADRB2], 138049675 [ADRB2], 138056916 [ADRB2], 138059018 [ADRB2], 138060280 [ADRB2], 138026817 [ADRB3], 138044554 [ADRB3], 138049676 [ADRB3], 138058197 [ADRB3]).
  138057802 [ADRB1] group activates 138021615 [GNAS]/138051511 [GNB1]/138022961 [GNB5] and 138015043 [GNAI] group.
  138015820 [ADRA1A] group activates 138040913 [GNAQ]/138051511 [GNB1]/138022961 [GNB5].
  138016781 [HCRTR1] group (138016781 [HCRTR1], 138015447 [HCRTR2], 138016416 [HCRTR2], 138024178 [HCRTR2], 138030311 [HCRTR2], 138052763 [HCRTR2], 138054053 [HCRTR2]) activates 138040913 [GNAQ]/138051511 [GNB1]/138022961 [GNB5] and 138021615 [GNAS]/138051511 [GNB1]/138022961 [GNB5].
  Dopamine activates 138054547 [DRD5]/138056333 [DRD5].
  138054547 [DRD5]/138056333 [DRD5] activates 138021615 [GNAS]/138051511 [GNB1]/138022961 [GNB5].
  138052332 [AGTR1] activates 138040913 [GNAQ]/138051511 [GNB1]/138022961 [GNB5].
  138023885 [AGTR2] activates 138015043 [GNAI] group.
  138049196 [MCHR2] activates 138040913 [GNAQ]/138051511 [GNB1]/138022961 [GNB5] and 138015043 [GNAI] group.
  138045664 [AVPR1A] activates 138021615 [GNAS]/138051511 [GNB1]/138022961 [GNB5].
  beta-Endorphin activates 138016420 [OPRK1]/138054348 [OPRM1].
  138016420 [OPRK1]/138054348 [OPRM1] activates 138040913 [GNAQ]/138051511 [GNB1]/138022961 [GNB5] and 138015043 [GNAI] group.
  138057741 [TSHR] activates 138021615 [GNAS]/138051511 [GNB1]/138022961 [GNB5] and 138040913 [GNAQ]/138051511 [GNB1]/138022961 [GNB5].
  138019075 [GHSR] activates 138021615 [GNAS]/138051511 [GNB1]/138022961 [GNB5] and 138040913 [GNAQ]/138051511 [GNB1]/138022961 [GNB5].
  alpha-Melanotropin/beta-Melanotropin/gamma-Melanotropin activates 138044752 [MC2R]/138055904 [MC2R]/138057695 [MC4R].
  138044752 [MC2R]/138055904 [MC2R]/138057695 [MC4R] activates 138021615 [GNAS]/138051511 [GNB1]/138022961 [GNB5], 138015043 [GNAI] group and 138040913 [GNAQ]/138051511 [GNB1]/138022961 [GNB5].
  Corticotropin activates 138044752 [MC2R]/138055904 [MC2R]/138057695 [MC4R].
  138052249 [FSHR] activates 138021615 [GNAS]/138051511 [GNB1]/138022961 [GNB5].
  3',5'-Cyclic AMP activates 138042438 [RAPGEF4].
  138048474 [LHCGR] activates 138021615 [GNAS]/138051511 [GNB1]/138022961 [GNB5] and 138040913 [GNAQ]/138051511 [GNB1]/138022961 [GNB5].
  138016440 [SMAD1]/138016442 [SMAD5] activates 138042463 [SMAD4].

[Genes]
  138051827: phosphatidylinositol-4,5-bisphosphate 3-kinase catalytic subunit alpha/beta/delta [K00922; EC 2.7.1.153]
  138057386: type I iodothyronine deiodinase-like [K01562; EC 1.21.99.4]
  138022949: phosphoinositide-3-kinase regulatory subunit alpha/beta/delta [K02649]
  138015820: alpha-1A adrenergic receptor-like [K04135]
  138021872: alpha-1A adrenergic receptor-like isoform X1 [K04135]
  138028493: histamine H2 receptor-like [K04135]
  138032637: alpha-1A adrenergic receptor-like [K04135]
  138041424: alpha-1A adrenergic receptor-like [K04135]
  138049032: alpha-1A adrenergic receptor-like [K04135]
  138049033: alpha-1A adrenergic receptor-like [K04135]
  138040999: alpha-1A adrenergic receptor-like [K04137]
  138057802: melatonin receptor type 1A-like [K04141]
  138019201: histamine H2 receptor-like [K04142]
  138027093: histamine H2 receptor-like [K04142]
  138027094: histamine H2 receptor-like [K04142]
  138027851: beta-2 adrenergic receptor-like [K04142]
  138032145: beta-2 adrenergic receptor-like [K04142]
  138032872: beta-2 adrenergic receptor-like [K04142]
  138036714: thyrotropin-releasing hormone receptor-like [K04142]
  138038171: alpha-1A adrenergic receptor-like [K04142]
  138044071: D(1A) dopamine receptor-like [K04142]
  138049675: beta-2 adrenergic receptor-like [K04142]
  138056916: beta-2 adrenergic receptor-like [K04142]
  138059018: beta-4C adrenergic receptor-like [K04142]
  138060280: trace amine-associated receptor 13c-like [K04142]
  138026817: beta-2 adrenergic receptor-like [K04143]
  138044554: octopamine receptor beta-1R-like [K04143]
  138049676: adenosine receptor A2b-like [K04143]
  138058197: histamine H2 receptor-like [K04143]
  138052332: kappa-type opioid receptor-like [K04166]
  138023885: somatostatin receptor type 5-like [K04167]
  138044752: adrenocorticotropic hormone receptor-like [K04200]
  138055904: melanocortin receptor 4-like [K04200]
  138057695: melanocyte-stimulating hormone receptor-like [K04202]
  138016420: kappa-type opioid receptor-like [K04214]
  138054348: mu-type opioid receptor [K04215]
  138017380: allatostatin-A receptor-like [K04218]
  138013540: opsin-1-like isoform X1 [K04219]
  138032868: somatostatin receptor type 4-like [K04220]
  138044530: galanin receptor type 1-like [K04220]
  138050790: somatostatin receptor 5 [K04221]
  138045664: arginine vasopressin receptor 1A [K04226]
  138016781: prolactin-releasing peptide receptor-like [K04238]
  138015447: kappa-type opioid receptor-like [K04239]
  138016416: QRFP-like peptide receptor [K04239]
  138024178: QRFP-like peptide receptor [K04239]
  138030311: prolactin-releasing peptide receptor-like [K04239]
  138052763: neuropeptide SIFamide receptor-like isoform X1 [K04239]
  138054053: neuromedin-U receptor 1-like [K04239]
  138052249: follicle-stimulating hormone receptor-like [K04247]
  138048474: lutropin-choriogonadotropic hormone receptor [K04248]
  138057741: probable glycoprotein hormone G-protein coupled receptor isoform X1 [K04249]
  138019075: histamine H2 receptor-like [K04284]
  138059090: guanine nucleotide-binding protein subunit alpha-12 [K04346]
  138042438: Rap guanine nucleotide exchange factor 4 [K04351]
  138042463: mothers against decapentaplegic homolog 4 [K04501]
  138038984: insulin receptor [K04527; EC 2.7.10.1]
  138021858: guanine nucleotide-binding protein G(o) subunit alpha [K04534]
  138051511: guanine nucleotide-binding protein G(I)/G(S)/G(T) subunit beta-1 [K04536]
  138022961: guanine nucleotide-binding protein subunit beta-5 [K04539]
  138015043: guanine nucleotide-binding protein G(i) subunit alpha [K04630]
  138021615: guanine nucleotide-binding protein G(s) subunit alpha [K04632]
  138040913: guanine nucleotide-binding protein G(q) subunit alpha [K04634]
  138042619: guanine nucleotide-binding protein subunit alpha-13 [K04639]
  138021804: bone morphogenetic protein receptor type-1A [K04673; EC 2.7.11.30]
  138016440: mothers against decapentaplegic homolog 1 [K04676]
  138049196: melanin-concentrating hormone receptor 2 [K05054]
  138043802: motilin receptor [K05266]
  138054547: D(5)-like dopamine receptor [K05840]
  138056333: D(1) dopamine receptor-like [K05840]
  138049938: 1-phosphatidylinositol 4,5-bisphosphate phosphodiesterase beta-1-like isoform X1 [K05858; EC 3.1.4.11]
  138059503: adiponectin receptor protein 1-like [K07297]
  138024701: serine/threonine-protein kinase 11 [K07298; EC 2.7.11.1]
  138031304: adenylate cyclase 3 [K08043; EC 4.6.1.1]
  138060207: adenylate cyclase 6 [K08046; EC 4.6.1.1]
  138049946: adenylate cyclase 9 [K08049; EC 4.6.1.1]
  138015480: monocarboxylate transporter 10-like isoform X1 [K08187]
  138026493: monocarboxylate transporter 10-like [K08187]
  138028627: monocarboxylate transporter 10-like [K08187]
  138037980: monocarboxylate transporter 10-like [K08187]
  138052308: monocarboxylate transporter 10-like [K08187]
  138052710: monocarboxylate transporter 10-like [K08187]
  138057874: monocarboxylate transporter 10-like isoform X1 [K08187]
  138060812: monocarboxylate transporter 10-like isoform X1 [K08187]
  138013972: signal transducer and activator of transcription 5B [K11224]
  138016595: atrial natriuretic peptide receptor 1 [K12323; EC 4.6.1.2]
  138019888: atrial natriuretic peptide receptor 1 [K12323; EC 4.6.1.2]
  138038989: atrial natriuretic peptide receptor 1 [K12323; EC 4.6.1.2]
  138049570: atrial natriuretic peptide receptor 1 [K12323; EC 4.6.1.2]
  138049585: atrial natriuretic peptide receptor 1 [K12323; EC 4.6.1.2]
  138049797: bone morphogenetic protein receptor type-1B [K13578; EC 2.7.11.30]
  138040544: solute carrier family 40 (iron-regulated transporter), member 1 [K14685]
  138023740: hephaestin [K14735; EC 1.16.3.1]
  138036204: hephaestin [K14735; EC 1.16.3.1]
  138036955: hephaestin [K14735; EC 1.16.3.1]
  138043792: hephaestin [K14735; EC 1.16.3.1]
  138016442: mothers against decapentaplegic homolog 5 [K16790]
  138019723: type II thyroxine 5'-deiodinase [K17904; EC 1.21.99.4]

Name of this pathway: Hormone signaling - Montipora capricornis (leaf plate montipora)
KEGG pathway mcaz04081
Class: Environmental Information Processing > Signaling molecules and interaction
